Organism: Streptococcus downei MFe28. Proteins placed by automatic annotation (unreviewed entries).

Sub-pathway: protein N(6)-(lipoyl)lysine from lipoate
Step 1 of 2: lipoate--protein ligase (EC 6.3.1.20). Genes: lplJ (NCTC11391_01053, A0A380JF93)
  L-lysyl-[lipoyl-carrier protein] + (R)-lipoate + ATP = N(6)-[(R)-lipoyl]-L-lysyl-[lipoyl-carrier protein] + AMP + diphosphate + H(+) [RHEA:49288]

Pathway: protein lipoylation via exogenous pathway (protein modification) in Streptococcus downei MFe28.
